Organism: Sylvia borin. Proteins placed by automatic annotation (unreviewed entries).

Sub-pathway: D-fructose 6-phosphate from N-acetylneuraminate
Step 4 of 5: N-acetylglucosamine-6-phosphate deacetylase (EC 3.5.1.25). Genes: Amdhd2 (SYLBOR_R08268, A0A7L1FFC2)
  N-acetyl-D-glucosamine 6-phosphate + H2O = D-glucosamine 6-phosphate + acetate [RHEA:22936]

Pathway: N-acetylneuraminate degradation (amino-sugar metabolism) in Sylvia borin.
